Fatty acid biosynthesis in Christiangramia sabulilitoris

Class: Lipid metabolism. Proteins placed by automatic annotation (unreviewed entries).

Member: beta-ketoacyl-[acyl-carrier-protein] synthase III (EC 2.3.1.180). Genes: fabH (FGM01_08175, A0A550I338), fabH (FGM01_05905, A0A550I8W8)
  malonyl-[ACP] + acetyl-CoA + H(+) = 3-oxobutanoyl-[ACP] + CO2 + CoA [RHEA:12080]
Member: 3-oxoacyl-[acyl-carrier-protein] reductase (EC 1.1.1.100). Genes: fabG (FGM01_00365, A0A550I5W7)
  a (3R)-hydroxyacyl-[ACP] + NADP(+) = a 3-oxoacyl-[ACP] + NADPH + H(+) [RHEA:17397]
Member: beta-ketoacyl-[acyl-carrier-protein] synthase I (EC 2.3.1.41); beta-ketoacyl-[acyl-carrier-protein] synthase II (EC 2.3.1.179). Genes: fabF (FGM01_06085, A0A550I907)
  a fatty acyl-[ACP] + malonyl-[ACP] + H(+) = a 3-oxoacyl-[ACP] + holo-[ACP] + CO2 [RHEA:22836]
  (9Z)-hexadecenoyl-[ACP] + malonyl-[ACP] + H(+) = 3-oxo-(11Z)-octadecenoyl-[ACP] + holo-[ACP] + CO2 [RHEA:55040]
Other members. Genes: acpP (FGM01_06080, A0A550I903), accB (FGM01_05910, A0A550I9C6)
